# Phytohormone action > jasmonic acid > conjugation and degradation

Organism: Setaria italica
Source: MapMan bin assignment (PLAZA 5.0)

Phytohormone action > jasmonic acid > conjugation and degradation > jasmonoyl-amino acid synthetase (JAR1) (6):
Seita.3G128200, Seita.5G018300, Seita.5G018600, Seita.5G018800, Seita.5G230500, Seita.8G143500

Phytohormone action > jasmonic acid > conjugation and degradation > jasmonoyl-amino acid carboxylase (4):
Seita.3G224200, Seita.5G388600, Seita.7G323700, Seita.8G033000

Phytohormone action > jasmonic acid > conjugation and degradation > jasmonoyl-amino acid hydroxylase (2):
Seita.8G120900, Seita.3G299800

Identifier: 11.7.3
Parent bin: Phytohormone action > jasmonic acid
Child terms with annotated genes: Phytohormone action > jasmonic acid > conjugation and degradation > jasmonoyl-amino acid synthetase (JAR1) (6); Phytohormone action > jasmonic acid > conjugation and degradation > jasmonoyl-amino acid carboxylase (4); Phytohormone action > jasmonic acid > conjugation and degradation > jasmonoyl-amino acid hydroxylase (2)
